One subsystem of Gut microbiome atlas model msp_0547, a genome-scale metabolic model of unclassified Prevotellaceae (metagenomic species pangenome msp_0547): 15 reactions.
The model file names no subsystems; reactions are grouped by the subsystem or pathway that their identifiers have in BiGG, VMH, KEGG or MetaCyc, so a group may be only a fragment of its pathway.

reaction | equation | compartment | EC | gene rule | PMID
NAD+ phosphohydrolase | H2O + NAD => AMP + Nicotinamide ribonucleotide | cytosol | 3.6.1.22, 3.6.1.9 | - | -
ATP:nicotinamide-nucleotide adenylyltransferase | ATP + Nicotinamide ribonucleotide <=> NAD + PPi | cytosol | 2.7.7.1, 2.7.7.18 | - | -
Nicotinamide-D-ribonucleotide amidohydrolase | H2O + Nicotinamide ribonucleotide => NH3 + Nicotinate ribonucleotide | cytosol | 3.5.1.42 | - | -
ATP:nicotinamide-nucleotide adenylyltransferase | ATP + Nicotinate ribonucleotide <=> PPi + Deamido-NAD | cytosol | 2.7.7.1, 2.7.7.18 | - | -
Deamido-NAD+:L-glutamine amido-ligase (AMP-forming) | H2O + ATP + L-Glutamine + Deamido-NAD => NAD + PPi + AMP + L-Glutamate | cytosol | 6.3.5.1 | - | -
Deamino-NAD+ nucleotidohydrolase | H2O + Deamido-NAD => AMP + Nicotinate ribonucleotide | cytosol | 3.6.1.9, 3.6.1.22 | - | -
Nicotinate D-ribonucleotide phosphohydrolase | H2O + Nicotinate ribonucleotide => Phosphate + H+ + Nicotinate D-ribonucleoside | cytosol | 3.1.3.5 | - | -
Nicotinate D-ribonucleoside:orthophosphate ribosyltransferase | Phosphate + Nicotinate D-ribonucleoside <=> Niacin + Ribose 1-phosphate | cytosol | 2.4.2.1 | - | -
N-Ribosylnicotinamide:orthophosphate ribosyltransferase | Phosphate + N-Ribosylnicotinamide <=> Nicotinamide + Ribose 1-phosphate | cytosol | 2.4.2.1 | - | -
Nicotinamide amidohydrolase | H2O + Nicotinamide => NH3 + Niacin | cytosol | 3.5.1.19 | - | -
Nicotinate-nucleotide:pyrophosphate phosphoribosyltransferase | CO2 + PPi + Nicotinate ribonucleotide <=> 2 H+ + PRPP + Quinolinate | cytosol | 2.4.2.19 | - | -
Nicotinamide ribonucleotide phosphohydrolase | H2O + Nicotinamide ribonucleotide => Phosphate + H+ + N-Ribosylnicotinamide | cytosol | 3.1.3.5 | - | -
ATP:NAD+ 2'-phosphotransferase | ATP + NAD => NADP + ADP | cytosol | 2.7.1.23 | - | -
L-aspartate oxidase | O2 + L-Aspartate => H2O2 + H+ + Iminoaspartate | cytosol | 1.4.3.16 | - | -
quinolinate synthase | Glycerone-phosphate + Iminoaspartate => 2 H2O + Phosphate + H+ + Quinolinate | cytosol | 2.5.1.72 | - | -

Subsystem: Nicotinate and nicotinamide metabolism